Biotin biosynthesis in Aspergillus awamori

Class: Cofactor biosynthesis. Proteins placed by automatic annotation (unreviewed entries).

Other members. Genes: AAWM_10766 (A0A401L8H6), AAWM_10767 (A0A401L8Q2)
